Pathway: Benzoate degradation - Aeromonas mytilicola subsp. aquatica
KEGG pathway amyq00362
Organism: Aeromonas mytilicola subsp. aquatica (Prokaryotes > Bacteria > other Gammaproteobacteria > Aeromonas)
Projected from a reference pathway through KEGG orthologs, so not all of it need apply to this organism.
Only part of this genome's gene assignments is listed here.
Class: Metabolism > Xenobiotics biodegradation and metabolism

[Reactions]
Cyclohexane-1-carboxylate => trans-4-Hydroxycyclohexanecarboxylate. Cyclohexane-1-carboxylate + 2 Reduced ferredoxin + Oxygen + 2 H+ <=> trans-4-Hydroxycyclohexanecarboxylate + 2 Oxidized ferredoxin + H2O (R13327, EC 1.14.15.40). Catalysed by ferredoxin, 2Fe-2S: fdx (ACFWHB_09190).
3-Oxoadipyl-CoA => Succinyl-CoA + Acetyl-CoA. Succinyl-CoA + Acetyl-CoA <=> CoA + 3-Oxoadipyl-CoA (R00829, EC 2.3.1.16). Catalysed by acetyl-CoA acyltransferase: fadI (ACFWHB_11305), fadA (ACFWHB_20885).
3-Hydroxypimeloyl-CoA => 3-Oxopimeloyl-CoA. 3-Hydroxypimeloyl-CoA + NAD+ <=> 3-Oxopimeloyl-CoA + NADH + H+ (R05305, EC 1.1.1.35). Catalysed by 3-hydroxyacyl-CoA dehydrogenase / enoyl-CoA hydratase / 3-hydroxybutyryl-CoA epimerase: fadJ (ACFWHB_11300); 3-hydroxyacyl-CoA dehydrogenase / enoyl-CoA hydratase / 3-hydroxybutyryl-CoA epimerase / enoyl-CoA isomerase: fadB (ACFWHB_20880).
3-Oxopimeloyl-CoA => Glutaryl-CoA. 3-Oxopimeloyl-CoA + CoA <=> Glutaryl-CoA + Acetyl-CoA (R05586, EC 2.3.1.16). Catalysed by acetyl-CoA acyltransferase: fadI, fadA.
Crotonoyl-CoA => (S)-3-Hydroxybutanoyl-CoA. (S)-3-Hydroxybutanoyl-CoA <=> Crotonoyl-CoA + H2O (R03026, EC 4.2.1.17). Catalysed by 3-hydroxyacyl-CoA dehydrogenase / enoyl-CoA hydratase / 3-hydroxybutyryl-CoA epimerase: fadJ; 3-hydroxyacyl-CoA dehydrogenase / enoyl-CoA hydratase / 3-hydroxybutyryl-CoA epimerase / enoyl-CoA isomerase: fadB.
Acetoacetyl-CoA => Acetyl-CoA. 2 Acetyl-CoA <=> CoA + Acetoacetyl-CoA (R00238, EC 2.3.1.16). Catalysed by acetyl-CoA acyltransferase: fadI, fadA.
